Organism: Homo sapiens
Evidence: text mining, prediction, high-throughput screens or automatic expansion of pathway diagrams; not curated as such by hand

Text-mined or predicted regulation:
- Transcription factors without a cited paper, each regulates transcription of [this gene product]: CEBPA, CTCF, E2F4, EGR1, ESR1, ETS1, FOS, GATA2, GATA3, RUNX1, SPI1, STAT1, TAL1, TFAP2C [PAZAR, DoRothEA confidence D]; EP300, FOXA2, TCF4 [ENCODE-distal]; FOXA1 [ENCODE-distal, PAZAR, DoRothEA confidence D]; MITF [ARACNe-GTEx, PAZAR, DoRothEA confidence D]; NFYB [ReMap, DoRothEA confidence D]

Target: GPD1L
Identifier: Q8N335
Protein name: Glycerol-3-phosphate dehydrogenase 1-like protein